Protoheme biosynthesis in Glaciecola punicea ACAM 611

Class: Porphyrin-containing compound metabolism. Proteins placed by automatic annotation (unreviewed entries).

Sub-pathway: protoheme from protoporphyrin-IX
Step 1 of 1: protoporphyrin ferrochelatase (EC 4.98.1.1); coproporphyrin ferrochelatase (EC 4.99.1.9). Genes: hemH (GPUN_1739, H5TC28)
  heme b + 2 H(+) = protoporphyrin IX + Fe(2+) [RHEA:22584]
  Fe-coproporphyrin III + 2 H(+) = coproporphyrin III + Fe(2+) [RHEA:49572]

Not placed at a step:
Other members. Genes: hemY (GPUN_0163, H5T7P0)
